Oxidative Phosphorylation in Vibrio natriegens NBRC 15636 = ATCC 14048 = DSM 759
Subsystem of model_violacein_o2 (27410/group-assignment-2021-group_1_vibrio_natriegens_2021), a genome-scale metabolic model of Vibrio natriegens NBRC 15636 = ATCC 14048 = DSM 759. It holds 40 reactions and 65 genes.
The model file names no subsystems; reactions are grouped by the subsystem or pathway that their identifiers have in BiGG, VMH, KEGG or MetaCyc, so a group may be only a fragment of its pathway.

1. ATP synthase (four protons for one ATP) (periplasm) (ATPS4rpp), EC 3.6.3.14
   ADP [cytosol] + Phosphate [cytosol] + 4 H+ [periplasm] => ATP [cytosol] + 3 H+ [cytosol] + H2O [cytosol]
   Genes: WP_020335243.1 or (WP_002540812.1 and WP_014233412.1 and WP_014233414.1) or (WP_014233411.1 and WP_014233412.1 and WP_014233413.1 and WP_014233414.1 and WP_014233417.1 and WP_020333565.1) or (WP_014233411.1 and WP_014233412.1 and WP_014233413.1 and WP_014233414.1 and WP_014233416.1 and WP_014233417.1 and WP_020333565.1) or (WP_014233411.1 and WP_014233412.1 and WP_014233413.1 and WP_014233414.1 and WP_014233416.1 and WP_014233417.1 and WP_014233418.1 and WP_020333565.1)

2. Cytochrome c oxidase, synechocystis (2 protons) (CYO1bpp_syn)
   4 H+ [cytosol] + 0.5 O2 [periplasm] + 2 Ferrocytochrome c6 [periplasm] => 2 H+ [periplasm] + H2O [periplasm] + 2 Ferricytochrome c6 [periplasm]

3. Cytochrome oxidase bd (ubiquinol-8: 2 protons) (CYTBD)
   2 H+ [cytosol] + 0.5 O2 [cytosol] + Ubiquinol-8 [cytosol] => H2O [cytosol] + Ubiquinone-8 [cytosol] + 2 H+ [extracellular space]
   Genes: WP_014231356.1 and WP_020332892.1

4. Cytochrome oxidase bd (ubiquinol-8: 2 protons) (periplasm) (CYTBDpp)
   2 H+ [cytosol] + 0.5 O2 [cytosol] + Ubiquinol-8 [cytosol] => H2O [cytosol] + Ubiquinone-8 [cytosol] + 2 H+ [periplasm]
   Genes: WP_020332892.1 or (WP_014231356.1 and WP_020332892.1)

5. Cytochrome oxidase bo3 (ubiquinol-8: 2.5 protons) (CYTBO3)
   2.5 H+ [cytosol] + 0.5 O2 [cytosol] + Ubiquinol-8 [cytosol] => H2O [cytosol] + Ubiquinone-8 [cytosol] + 2.5 H+ [extracellular space]
   Genes: WP_014234374.1 and WP_014234375.1 and WP_014234376.1 and WP_024372973.1

6. Cytochrome oxidase bo3 (ubiquinol-8: 4 protons) (periplasm) (CYTBO3_4pp)
   4 H+ [cytosol] + 0.5 O2 [cytosol] + Ubiquinol-8 [cytosol] => H2O [cytosol] + Ubiquinone-8 [cytosol] + 4 H+ [periplasm]
   Genes: WP_014234374.1 or (WP_014234375.1 and WP_024372973.1) or (WP_014234374.1 and WP_014234376.1 and WP_024372973.1) or (WP_014234375.1 and WP_014234376.1 and WP_024372973.1) or (WP_014234374.1 and WP_014234375.1 and WP_014234376.1 and WP_024372973.1)

7. Formate dehydrogenase (quinone-8) (periplasm) (FDH4pp_1), EC 1.2.2.1
   2 H+ [cytosol] + Ubiquinone-8 [cytosol] + Formate [periplasm] => CO2 [cytosol] + Ubiquinol-8 [cytosol] + H+ [periplasm]
   Genes: WP_014231816.1

8. Glycerol-3-phosphate dehydrogenase (ubiquinone-8) (G3PD5)
   Glycerol 3-phosphate + Ubiquinone-8 => Dihydroxyacetone phosphate + Ubiquinol-8  (cytosol)
   Genes: WP_020334320.1

9. Glucose dehydrogenase (ubiquinone-8 as acceptor) (periplasm) (GLCDpp)
   Ubiquinone-8 [cytosol] + D-Glucose [periplasm] + H2O [periplasm] => Ubiquinol-8 [cytosol] + D-Gluconate [periplasm] + H+ [periplasm]
   Genes: WP_020335282.1

10. D-lactate dehydrogenase (LDH_D2)
   D-Lactate + Ubiquinone-8 => Pyruvate + Ubiquinol-8  (cytosol)
   Genes: WP_020334824.1

11. L-Lactate dehydrogenase (ubiquinone) (L_LACD2), EC 1.1.2.3
   L-Lactate + Ubiquinone-8 => Pyruvate + Ubiquinol-8  (cytosol)
   Genes: WP_014234939.1

12. NADH dehydrogenase (ubiquinone-8 ) (NADH5)
   H+ + NADH + Ubiquinone-8 => NAD+ + Ubiquinol-8  (cytosol)
   Genes: WP_014231278.1 or WP_031779262.1

13. NADPH Quinone Reductase (Ubiquinone-8) (NADPHQR2)
   H+ + NADPH + Ubiquinone-8 => NADP+ + Ubiquinol-8  (cytosol)
   Genes: WP_020333957.1 or WP_152490538.1

14. NAD transhydrogenase (NADTRHD), EC 1.6.1.3
   NAD+ + NADPH => NADH + NADP+  (cytosol)
   Genes: WP_014233300.1 or (WP_014234219.1 and WP_020334871.1)

15. Nitrite Reductase (NADH) (NTRIR2x), EC 1.7.1.4
   5 H+ + 3 NADH + Nitrite => 2 H2O + 3 NAD+ + Ammonium  (cytosol)
   Genes: WP_020333805.1 or WP_020334835.1 or WP_076633424.1 or (WP_014233998.1 and WP_014234175.1) or (WP_014234175.1 and WP_020334835.1)

16. Succinate dehyrdogenase (SUCD4)
   FADH2 + Ubiquinone-8 => FAD + Ubiquinol-8  (cytosol)
   Genes: WP_014231146.1 and WP_014231147.1 and WP_014231148.1 and WP_014231149.1

17. Tetrathionate Dehydrogenase ubiquinone 8  periplasm (TETDHpp3)
   Ubiquinol-8 [cytosol] + Tetrathionate [periplasm] => Ubiquinone-8 [cytosol] + 2 H+ [periplasm] + 2 Thiosulfate [periplasm]

18. NAD(P) transhydrogenase (THD2), EC 1.6.1.1
   NADH [cytosol] + NADP+ [cytosol] + 2 H+ [extracellular space] => 2 H+ [cytosol] + NAD+ [cytosol] + NADPH [cytosol]
   Genes: WP_014234219.1 and WP_020334871.1

19. NAD(P) transhydrogenase (periplasm) (THD2pp), EC 1.6.1.1
   NADH [cytosol] + NADP+ [cytosol] + 2 H+ [periplasm] => 2 H+ [cytosol] + NAD+ [cytosol] + NADPH [cytosol]
   Genes: WP_014234219.1 and WP_020334871.1

20. Thioredoxin reductase (NADPH) (TRDR), EC 1.8.1.9
   H+ + NADPH + Oxidized thioredoxin => NADP+ + Reduced thioredoxin  (cytosol)
   Genes: WP_020333015.1 or WP_020334841.1 or WP_020335019.1 or WP_020336073.1 or WP_020336074.1 or WP_020336075.1 or (WP_014233348.1 and WP_020333015.1) or (WP_020333015.1 and WP_020334841.1)

21. CYO1b
   0.5 O2 + 2 Ferrocytochrome c C42H53FeN8O6S2 => H2O + 2 Ferricytochrome c  (cytosol)
   Genes: (WP_020333285.1 and WP_020333286.1 and WP_020333287.1) or (WP_014231840.1 and WP_020333285.1 and WP_020333286.1 and WP_020333287.1) or (WP_014234644.1 and WP_020335300.1 and WP_020335301.1 and WP_020335302.1)

22. CYO1 KT (CYO1_KT)
   2 H+ [cytosol] + Ubiquinol-8 [cytosol] + 2 Ferricytochrome c [cytosol] => Ubiquinone-8 [cytosol] + 2 H+ [periplasm] + 2 Ferrocytochrome c C42H53FeN8O6S2 [cytosol]
   Genes: WP_014230783.1 and WP_014230784.1 and WP_014230785.1

23. Cytochrome oxidase bd (menaquinol-8: 2 protons) (periplasm) (CYTBD2pp)
   2 H+ [cytosol] + Menaquinol 8 [cytosol] + 0.5 O2 [cytosol] => H2O [cytosol] + Menaquinone 8 [cytosol] + 2 H+ [periplasm]
   Genes: WP_020336271.1 or (WP_014231356.1 and WP_020332892.1)

24. Formate Dehydrogenase (menaquinone-8) (periplasm) (FDH5pp_1), EC 1.2.2.1
   2 H+ [cytosol] + Menaquinone 8 [cytosol] + Formate [periplasm] => CO2 [cytosol] + Menaquinol 8 [cytosol] + H+ [periplasm]
   Genes: WP_014231816.1

25. Dimethyl sulfoxide reductase (Menaquinol 8) (DMSOR1e)
   Menaquinol 8 [cytosol] + Dimethyl sulfoxide [extracellular space] => Menaquinone 8 [cytosol] + Dimethyl sulfide [extracellular space] + H2O [extracellular space]
   Genes: WP_020335107.1 and WP_024372614.1

26. L-Lactate dehydrogenase (menaquinone) (L_LACD3), EC 1.1.2.3
   L-Lactate + Menaquinone 8 => Menaquinol 8 + Pyruvate  (cytosol)
   Genes: WP_014234939.1

27. Dimethyl sulfoxide reductase (Menaquinol 8) (periplasm) (DMSOR1pp)
   Menaquinol 8 [cytosol] + Dimethyl sulfoxide [periplasm] => Menaquinone 8 [cytosol] + Dimethyl sulfide [periplasm] + H2O [periplasm]
   Genes: WP_020335107.1 or WP_024372614.1 or (WP_020335107.1 and WP_024372614.1)

28. NADH dehydrogenase (menaquinone-8 & 0 protons) (NADH10)
   H+ + Menaquinone 8 + NADH => Menaquinol 8 + NAD+  (cytosol)
   Genes: WP_014231278.1 or WP_014232727.1 or WP_031779262.1

29. Trimethylamine N-oxide reductase (menaquinol 8) (TMAOR1e)
   Menaquinol 8 [cytosol] + H+ [extracellular space] + Trimethylamine N-oxide [extracellular space] => Menaquinone 8 [cytosol] + H2O [extracellular space] + Trimethylamine [extracellular space]
   Genes: (WP_020332960.1 and WP_020332961.1) or (WP_020335107.1 and WP_024372614.1)

30. NADH dehydrogenase (menaquinone-8 & 2 protons) (NADH7), EC 1.6.5.3
   3 H+ [cytosol] + Menaquinone 8 [cytosol] + NADH [cytosol] => Menaquinol 8 [cytosol] + NAD+ [cytosol] + 2 H+ [extracellular space]
   Genes: WP_031779262.1

31. Trimethylamine N-oxide reductase (menaquinol 8) (periplasm) (TMAOR1pp)
   Menaquinol 8 [cytosol] + H+ [periplasm] + Trimethylamine N-oxide [periplasm] => Menaquinone 8 [cytosol] + H2O [periplasm] + Trimethylamine [periplasm]
   Genes: WP_020335107.1 or WP_024372614.1 or (WP_020332960.1 and WP_020332961.1) or (WP_020335107.1 and WP_024372614.1)

32. NADPH Quinone Reductase (Menaquinone-8) (NADPHQR3)
   H+ + Menaquinone 8 + NADPH => Menaquinol 8 + NADP+  (cytosol)
   Genes: WP_014232727.1

33. Dimethyl sulfoxide reductase (Demethylmenaquinol 8) (DMSOR2e)
   2-Demethylmenaquinol 8 [cytosol] + Dimethyl sulfoxide [extracellular space] => 2-Demethylmenaquinone 8 [cytosol] + Dimethyl sulfide [extracellular space] + H2O [extracellular space]
   Genes: WP_020335107.1 and WP_024372614.1

34. NADH dehydrogenase (demethylmenaquinone-8 & 2.8 protons) (NADH8), EC 1.6.5.3
   2-Demethylmenaquinone 8 [cytosol] + 3.8 H+ [cytosol] + NADH [cytosol] => 2-Demethylmenaquinol 8 [cytosol] + NAD+ [cytosol] + 2.8 H+ [extracellular space]
   Genes: WP_031779262.1

35. Dimethyl sulfoxide reductase (Demethylmenaquinol 8) (periplasm) (DMSOR2pp)
   2-Demethylmenaquinol 8 [cytosol] + Dimethyl sulfoxide [periplasm] => 2-Demethylmenaquinone 8 [cytosol] + Dimethyl sulfide [periplasm] + H2O [periplasm]
   Genes: WP_020335107.1 or WP_024372614.1 or (WP_020335107.1 and WP_024372614.1)

36. NADH dehydrogenase (demethylmenaquinone-8 & 0 protons) (NADH9)
   2-Demethylmenaquinone 8 + H+ + NADH => 2-Demethylmenaquinol 8 + NAD+  (cytosol)
   Genes: WP_014231278.1 or WP_031779262.1

37. Trimethylamine N-oxide reductase (demethylmenaquinol 8) (TMAOR2e)
   2-Demethylmenaquinol 8 [cytosol] + H+ [extracellular space] + Trimethylamine N-oxide [extracellular space] => 2-Demethylmenaquinone 8 [cytosol] + H2O [extracellular space] + Trimethylamine [extracellular space]
   Genes: (WP_020332960.1 and WP_020332961.1) or (WP_020335107.1 and WP_024372614.1)

38. Trimethylamine N-oxide reductase (demethylmenaquinol 8) (periplasm) (TMAOR2pp)
   2-Demethylmenaquinol 8 [cytosol] + H+ [periplasm] + Trimethylamine N-oxide [periplasm] => 2-Demethylmenaquinone 8 [cytosol] + H2O [periplasm] + Trimethylamine [periplasm]
   Genes: WP_020335107.1 or WP_024372614.1 or (WP_020332960.1 and WP_020332961.1) or (WP_020335107.1 and WP_024372614.1)

39. Fumarate reductase (FRD7)
   Fumarate + Ubiquinol-8 => Ubiquinone-8 + Succinate  (cytosol)
   Genes: WP_014233228.1 and WP_014233229.1 and WP_020336198.1 and WP_020336199.1

40. Succinate dehydrogenase (irreversible) (SUCDi)
   Ubiquinone-8 + Succinate => Fumarate + Ubiquinol-8  (cytosol)
   Genes: (WP_014231146.1 and WP_014231148.1 and WP_014231149.1) or (WP_014231147.1 and WP_014231148.1 and WP_014231149.1) or (WP_014231146.1 and WP_014231147.1 and WP_014231148.1 and WP_014231149.1)

Genes: WP_020335243.1, WP_002540812.1, WP_014233412.1, WP_014233414.1, WP_014233411.1, WP_014233413.1, WP_014233417.1, WP_020333565.1, WP_014233416.1, WP_014233418.1, WP_020333285.1, WP_020333286.1, WP_020333287.1, WP_014231840.1, WP_014234644.1, WP_020335300.1, WP_020335301.1, WP_020335302.1, WP_014230783.1, WP_014230784.1, WP_014230785.1, WP_014231356.1, WP_020332892.1, WP_020336271.1, WP_014234374.1, WP_014234375.1, WP_014234376.1, WP_024372973.1, WP_020335107.1, WP_024372614.1, WP_014231816.1, WP_014233228.1, WP_014233229.1, WP_020336198.1, WP_020336199.1, WP_020334320.1, WP_020335282.1, WP_020334824.1, WP_014234939.1, WP_014231278.1, WP_014232727.1, WP_031779262.1, WP_020333957.1, WP_152490538.1, WP_014233300.1, WP_014234219.1, WP_020334871.1, WP_020333805.1, WP_020334835.1, WP_076633424.1, WP_014233998.1, WP_014234175.1, WP_014231146.1, WP_014231147.1, WP_014231148.1, WP_014231149.1, WP_020332960.1, WP_020332961.1, WP_020333015.1, WP_020334841.1, WP_020335019.1, WP_020336073.1, WP_020336074.1, WP_020336075.1, WP_014233348.1